Predicted complex C1QTNF1-C1QTNF6-POTEI-ZNF75A
Organism: Homo sapiens
Complex Portal accession: CPX-19385

Components:
POTEI (POTE ankyrin domain family member I, UniProt P0CG38)
ZNF75A (Zinc finger protein 75A, UniProt Q96N20)
C1QTNF6 (Complement C1q tumor necrosis factor-related protein 6, UniProt Q9BXI9)
C1QTNF1 (Complement C1q tumor necrosis factor-related protein 1, UniProt Q9BXJ1)

hu.MAP: huMAP3_05484.1
Evidence: machine learning method evidence used in automatic assertion (ECO:0008004)